One subsystem of AGORA2 Sneathia amnii SN35, a genome-scale metabolic model of Sneathia amnii SN35, version 2.01: 14 reactions and 6 genes.

1. Amylomaltase (maltotriose), EC 2.4.1.25
   Maltose + maltotriose → D-glucose + Maltotetraose  (cytosol)
   Genes: malQ [VC03_RS05875] or malQ [VC03_RS04835]
   MetaNetX MNXR94163

2. beta-glucosidase (methyl-alpha-D-glucoside), EC 3.2.1.21
   H2O + alpha-Methyl-D-glucoside ⇌ D-glucose + methanol  (cytosol)
   Genes: VC03_RS00435 or VC03_RS05485
   MetaNetX MNXR94312

3. beta-glucosidase, EC 3.2.1.21
   H2O + beta-Methylglucoside ⇌ D-glucose + methanol  (cytosol)
   Genes: VC03_RS05485 or VC03_RS00435
   MetaNetX MNXR94313

4. Amylomaltase (maltotetraose), EC 2.4.1.25
   Maltose + Maltotetraose → D-glucose + maltopentaose  (cytosol)
   Genes: malQ [VC03_RS05875] or malQ [VC03_RS04835]
   MetaNetX MNXR94164

5. Amylomaltase (maltopentaose), EC 2.4.1.25
   Maltose + maltopentaose → D-glucose + Maltohexaose  (cytosol)
   Genes: malQ [VC03_RS05875] or malQ [VC03_RS04835]
   MetaNetX MNXR94165

6. Amylomaltase (maltohexaose), EC 2.4.1.25
   Maltose + Maltohexaose → D-glucose + maltoheptaose  (cytosol)
   Genes: malQ [VC03_RS05875] or malQ [VC03_RS04835]
   MetaNetX MNXR94166

7. Alpha-Amylase, Extracellular (Glygn2 -> Glygn4), periplasmatic
   glycogen, structure 2 (glycogenin-1,6-{7[1,4-Glc], 4[1,4-Glc]}) + 8 H2O → 8 D-glucose + glycogen, structure 4 (glycogenin-1,6-{2[1,4-Glc], [1,4-Glc]})  (periplasm)

8. Oligo-1, 6-Glucosidase (Glygn4 -> Glygn5), Extracellular, periplasmatic
   glycogen, structure 4 (glycogenin-1,6-{2[1,4-Glc], [1,4-Glc]}) + H2O → D-glucose + glycogen, structure 5 (glycogenin-2[1,4-Glc])  (periplasm)

9. Glucoamylase, Extracellular (Glygn5 -> Malt), periplasmatic
   glycogen, structure 5 (glycogenin-2[1,4-Glc]) + H2O → Tyr-194 of apo-glycogenin protein (primer for glycogen synthesis) + Maltose  (periplasm)

10. 1,4-beta-D-Glucan glucohydrolase, EC 3.2.1.21
   cellobiose + H2O → 2 D-glucose  (cytosol)
   Genes: VC03_RS05485 or VC03_RS00435
   MetaNetX MNXR6106

11. glycogen synthase (ADPGlc), EC 2.4.1.21
   ADP alpha-D-glucoside(2-) → ADP + Glycogen + H+  (cytosol)
   Genes: VC03_RS03440
   MetaNetX MNXR80378

12. glycogen phosphorylase
   Glycogen + phosphate → D-Glucose 1-phosphate  (cytosol)
   Genes: VC03_RS02610
   MetaNetX MNXR93939

13. Alpha-Glucosidase, EC 3.2.1.20
   H2O + Maltose → 2 D-glucose  (cytosol)
   Genes: VC03_RS02185
   KEGG R00028; MetaNetX MNXR101350

14. maltose-6-phosphate hydrolase, EC 3.2.1.122
   H2O + Maltose 6-phosphate → D-Glucose 6-phosphate + D-glucose  (cytosol)
   MetaNetX MNXR93691

Genes: malQ, VC03_RS05485, VC03_RS00435, VC03_RS02610, VC03_RS03440, VC03_RS02185

Subsystem: Starch and sucrose metabolism